One subsystem of EMBL GEMs Oblitimonas alkaliphila B4199, a genome-scale metabolic model of Oblitimonas alkaliphila B4199: 11 reactions and 9 genes.
The model file names no subsystems; reactions are grouped by the subsystem or pathway that their identifiers have in BiGG, VMH, KEGG or MetaCyc, so a group may be only a fragment of its pathway.

reaction | equation | compartment | EC | gene rule | PMID
Glucose 6-phosphate dehydrogenase | D-Glucose 6-phosphate + Nicotinamide adenine dinucleotide phosphate <-> 6-phospho-D-glucono-1,5-lactone + H+ + Nicotinamide adenine dinucleotide phosphate - reduced | cytosol | 1.1.1.49 | zwf [WP_053101110_1] | -
6-phosphogluconolactonase | 6-phospho-D-glucono-1,5-lactone + H2O -> 6-Phospho-D-gluconate + H+ | cytosol | 3.1.1.31 | AKN87_RS01410 [WP_053102247_1] | -
6-phosphogluconate dehydratase | 6-Phospho-D-gluconate -> 2-Dehydro-3-deoxy-D-gluconate 6-phosphate + H2O | cytosol | 4.2.1.12 | edd [WP_053103596_1] | -
2-dehydro-3-deoxy-phosphogluconate aldolase | 2-Dehydro-3-deoxy-D-gluconate 6-phosphate -> Glyceraldehyde 3-phosphate + Pyruvate | cytosol | 4.1.2.55 | AKN87_RS01420 [WP_053101712_1] | -
Transaldolase | Glyceraldehyde 3-phosphate + Sedoheptulose 7-phosphate <-> D-Erythrose 4-phosphate + D-Fructose 6-phosphate | cytosol | 2.2.1.2 | tal [WP_053102349_1] | -
Transketolase | D-Erythrose 4-phosphate + D-Xylulose 5-phosphate <-> D-Fructose 6-phosphate + Glyceraldehyde 3-phosphate | cytosol | 2.2.1.1 | tkt [WP_053103103_1] | -
Transketolase | Alpha-D-Ribose 5-phosphate + D-Xylulose 5-phosphate <-> Glyceraldehyde 3-phosphate + Sedoheptulose 7-phosphate | cytosol | 2.2.1.1 | tkt [WP_053103103_1] | -
Glucose 6 phosphate isomerase | D-Glucose 6-phosphate <-> Beta D glucose 6 phosphate | cytosol | 5.3.1.9 | pgi [WP_053102784_1] | -
Beta-D-Glucose-6-phosphate NADP+ 1-oxoreductase | Nicotinamide adenine dinucleotide phosphate + Beta D glucose 6 phosphate -> 6-phospho-D-glucono-1,5-lactone + H+ + Nicotinamide adenine dinucleotide phosphate - reduced | cytosol | 1.1.1.49 | zwf [WP_053101110_1] | -
Ribose-5-phosphate isomerase | Alpha-D-Ribose 5-phosphate <-> D-Ribulose 5-phosphate | cytosol | 5.3.1.6 | rpiA [WP_053100713_1] | -
Ribulose 5-phosphate 3-epimerase | D-Ribulose 5-phosphate <-> D-Xylulose 5-phosphate | cytosol | 5.1.3.1 | rpe [WP_053102860_1] | -

Genes: AKN87_RS01420, edd, zwf, pgi, AKN87_RS01410, rpe, rpiA, tal, tkt

Subsystem: Pentose phosphate pathway